Organism: Saccharum spontaneum
Source: MapMan bin assignment (PLAZA 5.0)

Genes assigned to this bin (5):
Sspon.01G0037340-1B, Sspon.01G0037340-2C, Sspon.01G0037320-2D, Sspon.01G0037320-1P, Sspon.01G0037340-3D

MapMan bin: Lipid metabolism > sphingolipid biosynthesis > serine C-palmitoyltransferase complex > catalytic subunit LCB1
Identifier: 5.4.1.1
Parent bin: Lipid metabolism > sphingolipid biosynthesis > serine C-palmitoyltransferase complex
